A KEGG organism pathway
Organism: Eulemur rufifrons (Bennett's brown lemur) (Eukaryotes > Animals > Mammals > Primates)
Derived from the reference map by orthology, which does not show that the pathway is active here.
Only part of this genome's gene assignments is listed here.

Reaction sequence 1 (genes listed for only part of it)
1) D-Ribulose 1,5-bisphosphate => 2-Phosphoglycolate + 3-Phospho-D-glycerate. Reaction R03140.
2) 2-Phosphoglycolate => Glycolate. 2-Phosphoglycolate + H2O <=> Glycolate + Orthophosphate (R01334, EC 3.1.3.18). Catalysed by phosphoglycolate phosphatase: PGP (138394375).
3) Glycolate + Oxygen <=> Glyoxylate + Hydrogen peroxide (R00475, EC 1.1.3.15). Catalysed by (S)-2-hydroxy-acid oxidase: HAO2 (138390876), HAO1 (138401262).
4) Hydrogen peroxide => Oxygen. 2 Hydrogen peroxide <=> Oxygen + 2 H2O (R00009, EC 1.11.1.6). Catalysed by catalase: CAT (138385245).
5) From the product of step 3: Glyoxylate + L-Glutamate => 2-Oxoglutarate + Glycine. Glycine + 2-Oxoglutarate <=> Glyoxylate + L-Glutamate (R00372, EC 2.6.1.44). Catalysed by alanine-glyoxylate transaminase / (R)-3-amino-2-methylpropionate-pyruvate transaminase: AGXT2 (138398283); alanine-glyoxylate transaminase / serine-glyoxylate transaminase / serine-pyruvate transaminase: AGXT (138401177).
Alternative to step 5: Glyoxylate => Glycine. L-Alanine + Glyoxylate <=> Pyruvate + Glycine (R00369, EC 2.6.1.44). Catalysed by alanine-glyoxylate transaminase / (R)-3-amino-2-methylpropionate-pyruvate transaminase: AGXT2; alanine-glyoxylate transaminase / serine-glyoxylate transaminase / serine-pyruvate transaminase: AGXT.
6) Glycine => L-Serine. 5,10-Methylenetetrahydrofolate + Glycine + H2O <=> Tetrahydrofolate + L-Serine (R00945, EC 2.1.2.1). Catalysed by glycine hydroxymethyltransferase: SHMT1 (138391877), SHMT2 (138397500).
7) L-Serine + Glyoxylate <=> Hydroxypyruvate + Glycine (R00588, EC 2.6.1.45). Catalysed by alanine-glyoxylate transaminase / serine-glyoxylate transaminase / serine-pyruvate transaminase: AGXT.
8) Hydroxypyruvate => D-Glycerate. D-Glycerate + NAD+ <=> Hydroxypyruvate + NADH + H+ (R01388, EC 1.1.1.81). Catalysed by glyoxylate/hydroxypyruvate reductase: GRHPR (138388420). Alternatively: D-Glycerate + NADP+ <=> Hydroxypyruvate + NADPH + H+ (R01392, EC 1.1.1.79, 1.1.1.81). Catalysed by glyoxylate/hydroxypyruvate reductase: GRHPR.
9) D-Glycerate => 3-Phospho-D-glycerate. Reaction R01514.
10) From the product of step 7: Glycine => Ammonia. Glycine + Tetrahydrofolate + NAD+ <=> 5,10-Methylenetetrahydrofolate + Ammonia + CO2 + NADH + H+ (R01221, EC 1.4.1.27). Catalysed by dihydrolipoyl dehydrogenase: DLD (138376787); glycine cleavage system T protein (aminomethyltransferase): AMT (138388163); glycine cleavage system H protein: GCSH (138373765).

Reaction sequence 2 (genes listed for only part of it)
1) Acetyl-CoA + Oxaloacetate <=> Citrate. Citrate + CoA <=> Acetyl-CoA + H2O + Oxaloacetate (R00351, EC 2.3.3.1). Catalysed by citrate synthase: CS (138397549).
2) Citrate <=> cis-Aconitate. Citrate <=> cis-Aconitate + H2O (R01325, EC 4.2.1.3). Catalysed by aconitate hydratase: ACO1 (138388384), ACO2 (138396880).
3) cis-Aconitate <=> Isocitrate. Isocitrate <=> cis-Aconitate + H2O (R01900, EC 4.2.1.3). Catalysed by aconitate hydratase: ACO1, ACO2.
4) Isocitrate => Glyoxylate. Reaction R00479.
5) Acetyl-CoA + Glyoxylate => (S)-Malate. Reaction R00472 or R00473 then R10612.
6) (S)-Malate <=> Oxaloacetate. (S)-Malate + NAD+ <=> Oxaloacetate + NADH + H+ (R00342, EC 1.1.1.37). Catalysed by malate dehydrogenase: MDH1 (138399542); malate dehydrogenase: MDH2 (138394422).

Reaction sequence 3 (genes listed for only part of it)
1) Propanoyl-CoA => (S)-Methylmalonyl-CoA. ATP + Propanoyl-CoA + HCO3- <=> ADP + Orthophosphate + (S)-Methylmalonyl-CoA (R01859, EC 6.4.1.3). Catalysed by propionyl-CoA carboxylase alpha subunit: PCCA (138382954); propionyl-CoA carboxylase beta subunit: PCCB (138388045).
2) (S)-Methylmalonyl-CoA => (R)-Methylmalonyl-CoA. Reaction R02765.
3) (R)-Methylmalonyl-CoA <=> Succinyl-CoA (R00833, EC 5.4.99.2). Catalysed by methylmalonyl-CoA mutase: MMUT (138395144).

Further reactions
Acetyl-CoA => Acetoacetyl-CoA. 2 Acetyl-CoA <=> CoA + Acetoacetyl-CoA (R00238, EC 2.3.1.9). Catalysed by acetyl-CoA C-acetyltransferase: ACAT1 (138385144), ACAT2 (138395178).
Glycolate <=> Glyoxylate. Glycolate + NADP+ <=> Glyoxylate + NADPH + H+ (R00465, EC 1.1.1.79). Catalysed by glyoxylate/hydroxypyruvate reductase: GRHPR.
L-Glutamate => L-Glutamine. ATP + L-Glutamate + Ammonia <=> ADP + Orthophosphate + L-Glutamine (R00253, EC 6.3.1.2). Catalysed by glutamine synthetase: GLUL (138375772).
Hydroxypyruvate <=> 2-Hydroxy-3-oxopropanoate (R01394, EC 5.3.1.22). Catalysed by hydroxypyruvate isomerase: HYI (138390595).
D-Glycerate => 2-Phospho-D-glycerate. D-Glycerate + ATP <=> 2-Phospho-D-glycerate + ADP (R08572, EC 2.7.1.165). Catalysed by glycerate 2-kinase: GLYCTK (138388210).
Acetate => Acetyl-CoA. ATP + Acetate + CoA <=> AMP + Diphosphate + Acetyl-CoA (R00235, EC 6.2.1.1). Catalysed by acetyl-CoA synthetase: ACSS1 (138400526), ACSS2 (138401043).
4-Hydroxy-2-oxoglutarate <=> Pyruvate + Glyoxylate (R00470, EC 4.1.3.16). Catalysed by 4-hydroxy-2-oxoglutarate aldolase: HOGA1 (138376499).

Name of this pathway: Glyoxylate and dicarboxylate metabolism - Eulemur rufifrons (Bennett's brown lemur)
KEGG pathway eruf00630
Class: Metabolism > Carbohydrate metabolism
